Arginine and proline metabolism in Lactobacillus delbrueckii subsp delbrueckii DSM 20074
Subsystem of AGORA2 Lactobacillus delbrueckii subsp delbrueckii DSM 20074, a genome-scale metabolic model of Lactobacillus delbrueckii subsp delbrueckii DSM 20074, version 2.01. It holds 8 reactions and 6 genes.
Reactions are grouped by the subsystem they have in other AGORA2 strains.

reaction | equation | compartment | EC | gene rule | PMID
5DOAN: 5-deoxyadenosine nuclosidase | 5-Deoxyadenosine + H2O → 5-deoxyribose + Adenine | cytoplasm | - | - | -
ARGDA: Arginine deiminase | L-arginine + H2O → L-citrulline + Ammonium | cytoplasm | 3.5.3.6 | Lactobacillus_delbrueckii_subsp_delbrueckii_DSM_20074.RAST.CDS.1214 | -
CBMKr: Carbamate kinase | ATP + CO2 + Ammonium ⇌ ADP + Carbamoyl phosphate + 2 H+ | cytoplasm | 2.7.2.2 | Lactobacillus_delbrueckii_subsp_delbrueckii_DSM_20074.RAST.CDS.1215 | -
EHGLAT: L-Erythro-4-Hydroxyglutamate:2-Oxoglutarate Aminotransferase | 2-Oxoglutarate + erythro-4-hydroxy-L-glutamate(1-) → 4-hydroxy-2-oxoglutarate(2-) + L-glutamate | cytoplasm | 2.6.1.1 | Lactobacillus_delbrueckii_subsp_delbrueckii_DSM_20074.RAST.CDS.317 | -
G5SDr: Glutamate-5-semialdehyde dehydrogenase, reversible | L-Glutamate 5-phosphate + H+ + NADPH ⇌ L-Glutamate 5-semialdehyde + NADP+ + phosphate | cytoplasm | 1.2.1.41 | Lactobacillus_delbrueckii_subsp_delbrueckii_DSM_20074.RAST.CDS.341 | -
MTAN: methylthioadenosine nucleosidase | 5-Methylthioadenosine + H2O → 5-Methylthio-D-ribose + Adenine | cytoplasm | 3.2.2.16 | Lactobacillus_delbrueckii_subsp_delbrueckii_DSM_20074.RAST.CDS.263 and Lactobacillus_delbrueckii_subsp_delbrueckii_DSM_20074.RAST.CDS.263 | -
P5CRyr: L-ProlineNADP+ 5-oxidoreductase | NADP+ + L-proline ⇌ 1-Pyrroline-5-carboxylate + 2 H+ + NADPH | cytoplasm | 1.5.1.2 | Lactobacillus_delbrueckii_subsp_delbrueckii_DSM_20074.RAST.CDS.340 | -
PRO1x: L-ProlineNAD+ 5-Oxidoreductase | NAD+ + L-proline → 1-Pyrroline-5-carboxylate + 2 H+ + NADH | cytoplasm | 1.5.1.2, 1.5.99.8 | Lactobacillus_delbrueckii_subsp_delbrueckii_DSM_20074.RAST.CDS.340 | -

Genes: Lactobacillus_delbrueckii_subsp_delbrueckii_DSM_20074.RAST.CDS.1214, Lactobacillus_delbrueckii_subsp_delbrueckii_DSM_20074.RAST.CDS.1215, Lactobacillus_delbrueckii_subsp_delbrueckii_DSM_20074.RAST.CDS.317, Lactobacillus_delbrueckii_subsp_delbrueckii_DSM_20074.RAST.CDS.341, Lactobacillus_delbrueckii_subsp_delbrueckii_DSM_20074.RAST.CDS.263, Lactobacillus_delbrueckii_subsp_delbrueckii_DSM_20074.RAST.CDS.340